Organism: Nocardiopsis sinuspersici. Proteins placed by automatic annotation (unreviewed entries).

Member. Genes: NOSIN_04060 (A0A1V3C878)
  1,2-di-(9Z-octadecenoyl)-sn-glycero-3-cytidine-5'-diphosphate + 1D-myo-inositol 3-phosphate = 1,2-di-(9Z-octadecenoyl)-sn-glycero-3-phospho-(1D-myo-inositol-3-phosphate) + CMP + H(+) [RHEA:61216]
  a CDP-1,2-diacyl-sn-glycerol + 1D-myo-inositol 3-phosphate = a 1,2-diacyl-sn-glycero-3-phospho-(1D-myo-inositol-3-phosphate) + CMP + H(+) [RHEA:60504]

Pathway: phosphatidylinositol phosphate biosynthesis (phospholipid metabolism) in Nocardiopsis sinuspersici.
